Tetrahydrofolate biosynthesis in Fusarium heterosporum

Class: Cofactor biosynthesis. Proteins placed by automatic annotation (unreviewed entries).

Sub-pathway: 4-aminobenzoate from chorismate
Step 1 of 2: aminodeoxychorismate synthase (EC 2.6.1.85). Genes: FHETE_1523 (A0A8H5TYC8)
  chorismate + L-glutamine = 4-amino-4-deoxychorismate + L-glutamate [RHEA:11672]

Sub-pathway: 7,8-dihydrofolate from 2-amino-4-hydroxy-6-hydroxymethyl-7,8-dihydropteridine diphosphate and 4-aminobenzoate
Step 1 of 2: dihydropteroate synthase (EC 2.5.1.15); 2-amino-4-hydroxy-6-hydroxymethyldihydropteridine diphosphokinase (EC 2.7.6.3); dihydroneopterin aldolase (EC 4.1.2.25). Genes: FHETE_10153 (A0A8H5SVS4)
  (7,8-dihydropterin-6-yl)methyl diphosphate + 4-aminobenzoate = 7,8-dihydropteroate + diphosphate [RHEA:19949]
  6-hydroxymethyl-7,8-dihydropterin + ATP = (7,8-dihydropterin-6-yl)methyl diphosphate + AMP + H(+) [RHEA:11412]
  7,8-dihydroneopterin = 6-hydroxymethyl-7,8-dihydropterin + glycolaldehyde [RHEA:10540]

Not placed at a step:
Other members. Genes: FHETE_9196 (A0A8H5WJ48)
